Pantothenate and CoA biosynthesis in Synergistetes bacterium SGP1
Subsystem of Path2Models BMID000000142730, a genome-scale metabolic model of Synergistetes bacterium SGP1. It holds 4 reactions and 3 genes.
The model assigns no subsystems; reactions are grouped by the KEGG pathway of their KEGG reaction, so a group may be only a fragment of its pathway. Arrows are two-way because the pipeline did not curate directions.

reaction | equation | compartment | EC | gene rule | PMID
MNXR32586_i: L-Valine:2-oxoglutarate aminotransferase | 3-methyl-2-oxobutanoate + L-glutamate ⇌ L-valine zwitterion + 2-oxoglutarate | intracellular | 2.6.1.42, 2.6.1.6 | SY1_08100 or SY1_18380 | -
MNXR5843_i: ATP:pantothenate 4'-phosphotransferase | H(+) + D-pantetheine 4'-phosphate + ADP ⇌ pantetheine + ATP | intracellular | 2.7.1.33, 2.7.1.34 | SY1_22020 | -
MNXR15661_i: ATP:pantothenate 4'-phosphotransferase | H(+) + N-[(R)-4-phosphonatopantothenoyl]-L-cysteinate + ADP ⇌ ATP + N-[(R)-pantothenoyl]-L-cysteinate | intracellular | 2.7.1.33 | SY1_22020 | -
MNXR4362_i: ATP:pantothenate 4'-phosphotransferase | H(+) + (R)-4'-phosphopantothenate + ADP ⇌ ATP + (R)-pantothenate | intracellular | 2.7.1.33 | SY1_22020 | -